Pentose and glucuronate interconversions - Candidatus Sulfurimonas marisnigri
KEGG pathway smas00040
Organism: Candidatus Sulfurimonas marisnigri (Prokaryotes > Bacteria > Campylobacterota > Sulfurimonas)
Derived from the reference map by orthology, which does not show that the pathway is active here.
Class: Metabolism > Carbohydrate metabolism

Reactions:
  UDP-glucose <=> UDP-glucuronate. UDP-glucose + H2O + 2 NAD+ <=> UDP-glucuronate + 2 NADH + 2 H+ (R00286, EC 1.1.1.22). Catalysed by UDPglucose 6-dehydrogenase: HUE87_03020.
  D-Glucose 1-phosphate => UDP-glucose. UTP + D-Glucose 1-phosphate <=> Diphosphate + UDP-glucose (R00289, EC 2.7.7.9). Catalysed by UTP--glucose-1-phosphate uridylyltransferase: galU (HUE87_09395).
  D-Ribulose 5-phosphate <=> D-Xylulose 5-phosphate (R01529, EC 5.1.3.1). Catalysed by ribulose-phosphate 3-epimerase: rpe (HUE87_09980).
  D-Ribulose 1-phosphate <=> Glycerone phosphate + Glycolaldehyde (R12696, EC 4.1.2.17). Catalysed by L-fuculose-phosphate aldolase: HUE87_08200.
